ecHumanGEM (ecModels, model): CoA synthesis
Organism: Homo sapiens
4 reactions and 2 genes.

reaction | equation | compartment | EC | gene rule | PMID
DPCOAPPe: Pyrophasphatase (Dephospho Coenzyme A, Extracellular) | H2O + dephospho-CoA -> AMP + 2 H+ + phosphopantetheine | extracellular | 3.6.1.9 | - | -
PAN4PPe: Phosphatase, Extracellular | H2O + phosphopantetheine -> Pi + pantetheine | extracellular | 3.1.3.- | - | -
PNTKmNo1: Pantothenate Kinase, Mitochondrial (No1) | ATP [mitochondria] + pantothenate [mitochondria] + 7.7809e-07 prot_Q9BZ23 [cytosol] -> ADP [mitochondria] + H+ [mitochondria] + D-4-phosphopantothenate [mitochondria] | several | - | PANK2 | -
PPNCL3No1: Phosphopantothenate-Cysteine Ligase (No1) | ATP + cysteine + D-4-phosphopantothenate + 0.00049603 prot_Q9HAB8 -> (R)-4-phosphopantothenoyl-cysteine + AMP + H+ + PPi | cytosol | - | PPCS | -

Genes: PANK2, PPCS